Pathway: Terpenoid backbone biosynthesis - Acinetobacter oleivorans
KEGG pathway acd00900
Organism: Acinetobacter oleivorans (Prokaryotes > Bacteria > other Gammaproteobacteria > Acinetobacter)
Projected from a reference pathway through KEGG orthologs, so not all of it need apply to this organism.
Class: Metabolism > Metabolism of terpenoids and polyketides

C5 isoprenoid biosynthesis, non-mevalonate pathway (module M00096, partly present):
1. D-Glyceraldehyde 3-phosphate + Pyruvate <=> 1-Deoxy-D-xylulose 5-phosphate. Pyruvate + D-Glyceraldehyde 3-phosphate <=> 1-Deoxy-D-xylulose 5-phosphate + CO2 (R05636, EC 2.2.1.7). Catalysed by 1-deoxy-D-xylulose-5-phosphate synthase: AOLE_01955.
2. 1-Deoxy-D-xylulose 5-phosphate => 2-C-Methyl-D-erythritol 4-phosphate. 2-C-Methyl-D-erythritol 4-phosphate + NADP+ <=> 1-Deoxy-D-xylulose 5-phosphate + NADPH + H+ (R05688, EC 1.1.1.267). Catalysed by 1-deoxy-D-xylulose-5-phosphate reductoisomerase: AOLE_07330.
3. 2-C-Methyl-D-erythritol 4-phosphate => 4-(Cytidine 5'-diphospho)-2-C-methyl-D-erythritol. 2-C-Methyl-D-erythritol 4-phosphate + CTP <=> 4-(Cytidine 5'-diphospho)-2-C-methyl-D-erythritol + Diphosphate (R05633, EC 2.7.7.60). Catalysed by 2-C-methyl-D-erythritol 4-phosphate cytidylyltransferase: ispD (AOLE_08385).
4. 4-(Cytidine 5'-diphospho)-2-C-methyl-D-erythritol => 2-Phospho-4-(cytidine 5'-diphospho)-2-C-methyl-D-erythritol. 4-(Cytidine 5'-diphospho)-2-C-methyl-D-erythritol + ATP <=> 2-Phospho-4-(cytidine 5'-diphospho)-2-C-methyl-D-erythritol + ADP (R05634, EC 2.7.1.148). Catalysed by 4-diphosphocytidyl-2-C-methyl-D-erythritol kinase: ipk (AOLE_15515).
5. 2-Phospho-4-(cytidine 5'-diphospho)-2-C-methyl-D-erythritol => 2-C-Methyl-D-erythritol 2,4-cyclodiphosphate. 2-Phospho-4-(cytidine 5'-diphospho)-2-C-methyl-D-erythritol <=> 2-C-Methyl-D-erythritol 2,4-cyclodiphosphate + CMP (R05637, EC 4.6.1.12). Catalysed by 2-C-methyl-D-erythritol 2,4-cyclodiphosphate synthase: ispF (AOLE_07270).
6. 2-C-Methyl-D-erythritol 2,4-cyclodiphosphate => 1-Hydroxy-2-methyl-2-butenyl 4-diphosphate. 2-C-Methyl-D-erythritol 2,4-cyclodiphosphate + 2 Reduced ferredoxin <=> 1-Hydroxy-2-methyl-2-butenyl 4-diphosphate + H2O + 2 Oxidized ferredoxin (R08689, EC 1.17.7.1). Catalysed by (E)-4-hydroxy-3-methylbut-2-enyl-diphosphate synthase: ispG (AOLE_16915). Alternatively: 1-Hydroxy-2-methyl-2-butenyl 4-diphosphate + H2O + Oxidized flavodoxin <=> 2-C-Methyl-D-erythritol 2,4-cyclodiphosphate + Reduced flavodoxin (R10859, EC 1.17.7.3). Catalysed by (E)-4-hydroxy-3-methylbut-2-enyl-diphosphate synthase: ispG.
7. 1-Hydroxy-2-methyl-2-butenyl 4-diphosphate => Isopentenyl diphosphate. 1-Hydroxy-2-methyl-2-butenyl 4-diphosphate + 2 Reduced ferredoxin + 2 H+ <=> Isopentenyl diphosphate + 2 Oxidized ferredoxin + H2O (R05884, EC 1.17.7.4). Catalysed by 4-hydroxy-3-methylbut-2-en-1-yl diphosphate reductase: ispH (AOLE_01595).
8. Isopentenyl diphosphate <=> Dimethylallyl diphosphate. Reaction R01123. No gene is listed for this step.

C10-C20 isoprenoid biosynthesis, bacteria (module M00364, partly present):
1. Dimethylallyl diphosphate + Isopentenyl diphosphate => Geranyl diphosphate. Dimethylallyl diphosphate + Isopentenyl diphosphate <=> Diphosphate + Geranyl diphosphate (R01658, EC 2.5.1.1). Catalysed by farnesyl diphosphate synthase: AOLE_03405.
2. Geranyl diphosphate + Isopentenyl diphosphate => trans,trans-Farnesyl diphosphate. Geranyl diphosphate + Isopentenyl diphosphate <=> Diphosphate + trans,trans-Farnesyl diphosphate (R02003, EC 2.5.1.10). Catalysed by farnesyl diphosphate synthase: AOLE_03405.
3. trans,trans-Farnesyl diphosphate + Isopentenyl diphosphate => Geranylgeranyl diphosphate. Reaction R02061. No gene is listed for this step.

Further reactions:
Acetyl-CoA <=> Acetoacetyl-CoA. 2 Acetyl-CoA <=> CoA + Acetoacetyl-CoA (R00238, EC 2.3.1.9). Catalysed by acetyl-CoA C-acetyltransferase: AOLE_02965, AOLE_03005, AOLE_06915, AOLE_10115.
1-Hydroxy-2-methyl-2-butenyl 4-diphosphate => Dimethylallyl diphosphate. Dimethylallyl diphosphate + 2 Oxidized ferredoxin + H2O <=> 1-Hydroxy-2-methyl-2-butenyl 4-diphosphate + 2 Reduced ferredoxin + 2 H+ (R08210, EC 1.17.7.4). Catalysed by 4-hydroxy-3-methylbut-2-en-1-yl diphosphate reductase: ispH.
trans,trans-Farnesyl diphosphate => di-trans,poly-cis-Undecaprenyl diphosphate. trans,trans-Farnesyl diphosphate + 8 Isopentenyl diphosphate <=> di-trans,poly-cis-Undecaprenyl diphosphate + 8 Diphosphate (R06447, EC 2.5.1.31). Catalysed by undecaprenyl diphosphate synthase: AOLE_07320.
trans,trans-Farnesyl diphosphate => all-trans-Octaprenyl diphosphate. trans,trans-Farnesyl diphosphate + 5 Isopentenyl diphosphate <=> all-trans-Octaprenyl diphosphate + 5 Diphosphate (R09248, EC 2.5.1.90). Catalysed by octaprenyl-diphosphate synthase: AOLE_03550.
